Propanoyl-CoA degradation in Sylvia atricapilla

Class: Metabolic intermediate metabolism. Proteins placed by automatic annotation (unreviewed entries).

Sub-pathway: succinyl-CoA from propanoyl-CoA
Step 1 of 3: propionyl-CoA carboxylase (EC 6.4.1.3). Genes: Pcca (SYLATR_R07009, A0A7K7E899)
  propanoyl-CoA + hydrogencarbonate + ATP = (S)-methylmalonyl-CoA + ADP + phosphate + H(+) [RHEA:23720]
  butanoyl-CoA + hydrogencarbonate + ATP = (2S)-ethylmalonyl-CoA + ADP + phosphate + H(+) [RHEA:59520]
